One subsystem of AGORA2 Raoultella ornithinolytica 10 5246, a genome-scale metabolic model of Raoultella ornithinolytica 10 5246, version 2.01: 41 reactions and 59 genes.

reaction | equation | compartment | EC | gene rule | PMID
trans-4-Hydroxy-L-proline 2-epimerase | trans-4-hydroxy-L-proline <-> cis-4-Hydroxy-D-proline | cytosol | 5.1.1.8 | HMPREF9690_RS23385 | -
cis-4-Hydroxy-D-proline:oxygen oxidoreductase (deaminating) | cis-4-Hydroxy-D-proline + O2 -> 1-Pyrroline-4-hydroxy-2-carboxylate + Hydrogen peroxide + H+ | cytosol | 1.4.3.3 | HMPREF9690_RS23390 | -
1-Pyrroline-4-hydroxy-2-carboxylate aminohydrolase (decyclizing) | 1-Pyrroline-4-hydroxy-2-carboxylate + H2O + H+ <-> 2,5-Dioxopentanoate + Ammonium | cytosol | 3.5.4.22 | HMPREF9690_RS23375 | -
5-deoxyadenosine nuclosidase | 5-Deoxyadenosine + H2O -> 5-deoxyribose + Adenine | cytosol | - | - | -
Trans-aconitate methyltransferase | trans-Aconitate + S-Adenosyl-L-methionine -> E-3-carboxy-2-pentenedioate 6-methyl ester + S-Adenosyl-L-homocysteine | cytosol | 2.1.1.144 | HMPREF9690_RS14690 | -
acetylornithine transaminase | N(2)-acetyl-L-ornithine + 2-Oxoglutarate <-> 2-acetamido-5-oxopentanoate + L-glutamate | cytosol | 2.6.1.11 | 883121.3.5050_7.peg | -
glutamate 5-kinase | ATP + L-glutamate -> ADP + L-Glutamate 5-phosphate | cytosol | 2.7.2.11 | 883121.3.850.peg | -
Glutamate-5-semialdehyde dehydrogenase, reversible | L-Glutamate 5-phosphate + H+ + NADPH <-> L-Glutamate 5-semialdehyde + NADP+ + phosphate | cytosol | 1.2.1.41 | 883121.3.849.peg | -
ornithine transacetylase | N(2)-acetyl-L-ornithine + L-glutamate <-> N-acetyl-L-glutamate(2-) + Ornithine | cytosol | 2.3.1.35 | 883121.3.2364_17.peg or 883121.3.4203_17.peg or 883121.3.5049_17.peg | -
Adenosylmethionine Decarboxylase | S-Adenosyl-L-methionine + H+ -> S-Adenosylmethioninamine + CO2 | cytosol | 4.1.1.50 | HMPREF9690_RS22510 | -
allophanate hydrolase | Allophanate + H2O + 3 H+ -> 2 CO2 + 2 Ammonium | cytosol | 3.5.1.54 | HMPREF9690_RS15110 or (HMPREF9690_RS19405 and HMPREF9690_RS19410) | -
amidase | 4-Guanidinobutanamide + H2O -> 4-Guanidinobutanoate + Ammonium | cytosol | 3.5.1.4 | HMPREF9690_RS21865 or HMPREF9690_RS19690 | -
amidase | H2O + 2-Phenylacetamide -> Ammonium + phenylacetate | cytosol | 3.5.1.4 | HMPREF9690_RS19690 or HMPREF9690_RS21865 | -
amidase | Acetamide + H2O -> Acetate + Ammonium | cytosol | 3.5.1.4 | HMPREF9690_RS21865 or HMPREF9690_RS19690 | -
amidase | Acrylamide + H2O -> acrylate + Ammonium | cytosol | 3.5.1.4 | HMPREF9690_RS19690 or HMPREF9690_RS21865 | -
arginine decarboxylase | L-arginine + H+ -> agmatinium(2+) + CO2 | cytosol | 4.1.1.19 | HMPREF9690_RS05940 | -
agmatinase | agmatinium(2+) + H2O -> Putrescine + Urea | cytosol | 3.5.3.11 | HMPREF9690_RS05945 | -
Putrescine Transaminase | 2-Oxoglutarate + Putrescine -> 4-Aminobutanal + L-glutamate | cytosol | 2.6.1.29 | HMPREF9690_RS05215 | -
urease | H2O + 2 H+ + Urea -> CO2 + 2 Ammonium | cytosol | 3.5.1.5 | (HMPREF9690_RS05320 and HMPREF9690_RS05325 and HMPREF9690_RS05315) or (HMPREF9690_RS05305 and HMPREF9690_RS05330 and HMPREF9690_RS05300 and HMPREF9690_RS05310) | -
Arginine succinyltransferase | L-arginine + Succinyl-CoA -> CoA + H+ + N2-Succinyl-L-arginine | cytosol | 2.3.1.109 | HMPREF9690_RS15940 or HMPREF9690_RS16695 | -
Succinylarginine dihydrolase | 2 H2O + 2 H+ + N2-Succinyl-L-arginine -> CO2 + 2 Ammonium + N2-Succinyl-L-ornithine | cytosol | 2.6.1.69 | HMPREF9690_RS16685 or HMPREF9690_RS15930 | -
Succinylornithine transaminase | 2-Oxoglutarate + N2-Succinyl-L-ornithine -> L-glutamate + N2-Succinyl-L-glutamate 5-semialdehyde | cytosol | 2.6.1.81 | HMPREF9690_RS15945 or HMPREF9690_RS16700 | -
Succinylglutamic semialdehyde dehydrogenase | H2O + NAD+ + N2-Succinyl-L-glutamate 5-semialdehyde -> 2 H+ + NADH + N2-Succinyl-L-glutamate | cytosol | 1.2.1.71 | HMPREF9690_RS16690 or HMPREF9690_RS15935 | -
Succinylglutamate desuccinylase | H2O + N2-Succinyl-L-glutamate -> L-glutamate + Succinate | cytosol | 3.5.1.96 | HMPREF9690_RS16680 or HMPREF9690_RS15925 | -
Carbamate kinase | ATP + CO2 + Ammonium -> ADP + Carbamoyl phosphate + 2 H+ | cytosol | - | HMPREF9690_RS20535 or HMPREF9690_RS23925 | -
L-Erythro-4-Hydroxyglutamate:2-Oxoglutarate Aminotransferase | 2-Oxoglutarate + erythro-4-hydroxy-L-glutamate(1-) -> 4-hydroxy-2-oxoglutarate(2-) + L-glutamate | cytosol | 2.6.1.1 | HMPREF9690_RS20965 or HMPREF9690_RS05580 or HMPREF9690_RS20880 or HMPREF9690_RS14845 or HMPREF9690_RS07505 or HMPREF9690_RS14275 or HMPREF9690_RS18225 or HMPREF9690_RS20115 or HMPREF9690_RS15785 | -
2-dehydro-3-deoxy-phosphogluconate aldolase | 4-hydroxy-2-oxoglutarate(2-) <-> glyoxylate + Pyruvate | cytosol | 4.1.2.14 | HMPREF9690_RS11580 and (HMPREF9690_RS23620 or HMPREF9690_RS11580 or HMPREF9690_RS24085) | -
gamma-glutamyl-gamma aminobutyric acid dehydrogenase | gamma-glutamyl-gamma-butyraldehyde + H2O + NADP+ <-> gamma-glutamyl-gamma aminobutyric acid + 2 H+ + NADPH | cytosol | 1.2.1.- | HMPREF9690_RS17645 | -
Gamma-glutamyl-gamma aminobutyric acid dehydrogenase, NAD | gamma-glutamyl-gamma-butyraldehyde + H2O + NAD+ <-> gamma-glutamyl-gamma aminobutyric acid + 2 H+ + NADH | cytosol | 1.2.1.- | HMPREF9690_RS17645 | -
methylthioadenosine nucleosidase | 5-Methylthioadenosine + H2O -> 5-Methylthio-D-ribose + Adenine | cytosol | 3.2.2.16 | HMPREF9690_RS22175 and HMPREF9690_RS22175 | -
5-methylthioribose kinase | 5-Methylthio-D-ribose + ATP -> 5-Methylthio-5-deoxy-D-ribose 1-phosphate + ADP + H+ | cytosol | 2.7.1.100 | HMPREF9690_RS19865 | -
5-Methylthioribose-1-Phosphate Isomerase | 5-Methylthio-5-deoxy-D-ribose 1-phosphate <-> 5-Methylthio-5-deoxy-D-ribulose 1-phosphate | cytosol | 5.3.1.23 | HMPREF9690_RS19860 | -
5-Methylthio-5-Deoxy-D-Ribulose 1-Phosphate Dehydratase | 5-Methylthio-5-deoxy-D-ribulose 1-phosphate -> 2,3-diketo-5-methylthio-1-phosphopentane + H2O | cytosol | 4.2.1.109 | HMPREF9690_RS19820 | -
L-ProlineNADP+ 5-oxidoreductase | NADP+ + L-proline <-> 1-Pyrroline-5-carboxylate + 2 H+ + NADPH | cytosol | 1.5.1.2 | HMPREF9690_RS21425 | -
L-ProlineNAD+ 5-Oxidoreductase | NAD+ + L-proline -> 1-Pyrroline-5-carboxylate + 2 H+ + NADH | cytosol | 1.5.1.2, 1.5.99.8 | HMPREF9690_RS21425 | -
Proline Dehydrogenase | FAD + L-proline -> 1-Pyrroline-5-carboxylate + FADH2 + H+ | cytosol | 1.5.-.-, 1.5.99.8 | HMPREF9690_RS17530 | -
Proline dehydrogenase (trans-4-Hydroxy-L-proline) | trans-4-hydroxy-L-proline + FAD <-> L-1-Pyrroline-3-hydroxy-5-carboxylate + FADH2 + H+ | cytosol | 1.5.99.8 | HMPREF9690_RS17530 | -
Glutathionylspermidine amidase | Glutathionylspermidine + H2O -> Reduced glutathione + Spermidine | cytosol | 3.5.1.78 | HMPREF9690_RS05575 | -
Glutathionylspermidine synthetase | ATP + Reduced glutathione + Spermidine -> ADP + Glutathionylspermidine + H+ + phosphate | cytosol | 6.3.1.8 | HMPREF9690_RS05575 | -
Spermidine acetyltransferase | Acetyl-CoA + Spermidine -> N(1)-acetylspermidinium(2+) + CoA + H+ | cytosol | 2.3.1.57 | HMPREF9690_RS14130 | -
Spermidine acetyltransferase (N8) | Acetyl-CoA + Spermidine -> CoA + H+ + N(8)-acetylspermidinium(2+) | cytosol | 2.3.1.57, 2.6.1.29 | HMPREF9690_RS14130 | -

Genes: HMPREF9690_RS23375, HMPREF9690_RS23385, HMPREF9690_RS23390, HMPREF9690_RS14690, 883121.3.5050_7.peg, HMPREF9690_RS22510, HMPREF9690_RS05945, HMPREF9690_RS15110, HMPREF9690_RS19405, HMPREF9690_RS19410, HMPREF9690_RS21865, HMPREF9690_RS19690, HMPREF9690_RS05940, HMPREF9690_RS15940, HMPREF9690_RS16695, HMPREF9690_RS20535, HMPREF9690_RS23925, HMPREF9690_RS11580, HMPREF9690_RS23620, HMPREF9690_RS24085, HMPREF9690_RS20965, HMPREF9690_RS05580, HMPREF9690_RS20880, HMPREF9690_RS14845, HMPREF9690_RS07505, HMPREF9690_RS14275, HMPREF9690_RS18225, HMPREF9690_RS20115, HMPREF9690_RS15785, 883121.3.849.peg, HMPREF9690_RS17645, 883121.3.850.peg, HMPREF9690_RS05575, HMPREF9690_RS19820, HMPREF9690_RS22175, HMPREF9690_RS19860, HMPREF9690_RS19865, 883121.3.2364_17.peg, 883121.3.4203_17.peg, 883121.3.5049_17.peg, HMPREF9690_RS21425, HMPREF9690_RS17530, HMPREF9690_RS05215, HMPREF9690_RS16685, HMPREF9690_RS15930, HMPREF9690_RS16680, HMPREF9690_RS15925, HMPREF9690_RS16690, HMPREF9690_RS15935, HMPREF9690_RS15945, HMPREF9690_RS16700, HMPREF9690_RS14130, HMPREF9690_RS05320, HMPREF9690_RS05325, HMPREF9690_RS05315, HMPREF9690_RS05305, HMPREF9690_RS05330, HMPREF9690_RS05300, HMPREF9690_RS05310

Subsystem: Arginine and proline metabolism